Organism: Goekera deserti. Proteins placed by automatic annotation (unreviewed entries).

Member: 5-amino-6-(D-ribitylamino)uracil--L-tyrosine 4-hydroxyphenyl transferase (EC 2.5.1.147); 7,8-didemethyl-8-hydroxy-5-deazariboflavin synthase (EC 4.3.1.32). Genes: G1H19_07255 (A0A7K3WBE7)
  5-amino-6-(D-ribitylamino)uracil + L-tyrosine + S-adenosyl-L-methionine = 5-amino-5-(4-hydroxybenzyl)-6-(D-ribitylimino)-5,6-dihydrouracil + 2-iminoacetate + 5'-deoxyadenosine + L-methionine + H(+) [RHEA:55200]
  5-amino-5-(4-hydroxybenzyl)-6-(D-ribitylimino)-5,6-dihydrouracil + S-adenosyl-L-methionine = 7,8-didemethyl-8-hydroxy-5-deazariboflavin + 5'-deoxyadenosine + L-methionine + NH4(+) + H(+) [RHEA:55204]

Pathway: coenzyme F0 biosynthesis (cofactor biosynthesis) in Goekera deserti.
